L-threonine biosynthesis in Gilliamella apis

Class: Amino-acid biosynthesis. Proteins placed by automatic annotation (unreviewed entries).

Sub-pathway: L-threonine from L-aspartate
Step 1 of 5: aspartate kinase (EC 2.7.2.4). Genes: DKK78_02870 (A0A2V4DMS1)
  L-aspartate + ATP = 4-phospho-L-aspartate + ADP [RHEA:23776]
Step 1 of 5: aspartate kinase (EC 2.7.2.4); homoserine dehydrogenase (EC 1.1.1.3). Genes: DKK78_02200 (A0A2V4DSV9)
  L-aspartate + ATP = 4-phospho-L-aspartate + ADP [RHEA:23776]
  L-homoserine + NAD(+) = L-aspartate 4-semialdehyde + NADH + H(+) [RHEA:15757]
  L-homoserine + NADP(+) = L-aspartate 4-semialdehyde + NADPH + H(+) [RHEA:15761]
Step 2 of 5: aspartate-semialdehyde dehydrogenase (EC 1.2.1.11). Genes: asd (DKK78_11690, A0A2V4DW62)
  L-aspartate 4-semialdehyde + phosphate + NADP(+) = 4-phospho-L-aspartate + NADPH + H(+) [RHEA:24284]
Step 4 of 5: homoserine kinase (EC 2.7.1.39). Genes: thrB (DKK78_02205, A0A2V4DZE9)
  L-homoserine + ATP = O-phospho-L-homoserine + ADP + H(+) [RHEA:13985]
Step 5 of 5: threonine synthase (EC 4.2.3.1). Genes: DKK78_02210 (A0A2V4E9K7)
  O-phospho-L-homoserine + H2O = L-threonine + phosphate [RHEA:10840]
